DTTP biosynthesis in Calonectris borealis

Class: Pyrimidine metabolism. Proteins placed by automatic annotation (unreviewed entries).

Member: thymidylate synthase (EC 2.1.1.45). Genes: Tyms (CALBOR_R00840, A0A7L3XZF8)
  dUMP + (6R)-5,10-methylene-5,6,7,8-tetrahydrofolate = 7,8-dihydrofolate + dTMP [RHEA:12104]
